Organism: Brassica oleracea
Source: MapMan bin assignment (PLAZA 5.0)

Systemic acquired resistance (29):
BolC1t01214H, BolC1t02059H, BolC1t02112H, BolC1t02118H, BolC1t05250H, BolC2t06255H, BolC2t07532H, BolC2t08072H, BolC2t11915H, BolC3t16830H, BolC3t17875H, BolC3t18200H, BolC3t18680H, BolC4t26939H, BolC4t26970H, BolC5t30468H, BolC5t34220H, BolC6t38496H, BolC6t39305H, BolC6t39829H, BolC7t44663H, BolC8t48653H, BolC8t49554H, BolC9t53539H, BolC9t54323H,
BolC9t54613H, BolC9t56289H, BolC9t57798H, BolC9t59725H

Defensin activities (42):
BolC1t03737H, BolC2t09339H, BolC2t09340H, BolC2t09341H, BolC2t11102H, BolC2t12358H, BolC3t21132H, BolC3t21135H, BolC3t21204H, BolC3t21261H, BolC4t22310H, BolC4t23386H, BolC4t24502H, BolC4t24705H, BolC4t25366H, BolC4t25827H, BolC4t27109H, BolC5t30895H, BolC5t33949H, BolC6t35637H, BolC6t35640H, BolC6t36786H, BolC6t36787H, BolC6t37892H, BolC6t37896H,
BolC6t38355H, BolC6t39666H, BolC7t43808H, BolC7t46163H, BolC7t46164H, BolC7t46212H, BolC7t46213H, BolC7t46316H, BolC7t46664H, BolC7t46665H, BolC8t46923H, BolC8t46927H, BolC8t46929H, BolC8t49576H, BolC8t52787H, BolC9t53429H, BolC9t55933H

WRKY33-dependent plant immunity (9):
BolC3t14916H, BolC3t15126H, BolC4t21893H, BolC4t22495H, BolC4t25224H, BolC4t25225H, BolC4t28173H, BolC6t37544H, BolC8t50812H

Polygalacturonase inhibitor (13):
BolC3t12881H, BolC5t34232H, BolC3t12880H, BolC2t07234H, BolC2t06252H, BolC5t34230H, BolC5t34229H, BolC9t59729H, BolC9t59728H, BolC5t34228H, BolC9t59730H, BolC9t59731H, BolC1t05260H

MapMan bin: External stimuli response > pathogen > defense mechanisms
Identifier: 26.9.3
Parent bin: External stimuli response > pathogen
Child terms with annotated genes: External stimuli response > pathogen > defense mechanisms > systemic acquired resistance (SAR) (29); External stimuli response > pathogen > defense mechanisms > defensin activities (42); External stimuli response > pathogen > defense mechanisms > WRKY33-dependent plant immunity (9); External stimuli response > pathogen > defense mechanisms > pathogen polygalacturonase inhibitor (PGIP) (13)
